MapMan bin: Enzyme classification > EC_5 isomerases > EC_5.2 cis-trans-isomerase
Species: Lotus japonicus
Database: MapMan bin assignment (PLAZA 5.0)
Identifier: 50.5.2
Parent bin: Enzyme classification > EC_5 isomerases

Genes assigned to this bin (4):
- Lj3g0013935
- Lj6g0012248
- Lj2g0006932
- Lj5g0026968
